Organism: Chenopodium quinoa
Source: MapMan bin assignment (PLAZA 5.0)

SYP1-group component (16):
- AUR62012655
- AUR62036357
- AUR62036358
- AUR62037380
- AUR62044746
- LOC110682504 (syntaxin-112-like)
- LOC110683197 (syntaxin-132-like)
- LOC110685809 (syntaxin-112-like)
- LOC110687382 (syntaxin-125-like)
- LOC110688835 (syntaxin-132-like)
- LOC110728061 (syntaxin-related protein KNOLLE-like)
- LOC110731116 (syntaxin-125-like)
- LOC110733829 (syntaxin-121-like)
- LOC110733830 (syntaxin-121-like)
- LOC110733993 (syntaxin-124-like)
- LOC110738881 (syntaxin-related protein KNOLLE-like)

SYP2-group component (8):
- LOC110730135 (syntaxin-22-like)
- AUR62042866
- AUR62007336
- AUR62017470
- AUR62028192
- AUR62002075
- AUR62017471
- LOC110687033 (syntaxin-22-like)

SYP3-group component (5):
AUR62011032, AUR62012228, AUR62022860, AUR62039509, LOC110729085

SYP4-group component (4):
- AUR62025504
- LOC110727958 (syntaxin-41-like)
- AUR62005255
- AUR62000704

SYP8-group component (2):
AUR62032348, LOC110732180

MapMan bin: Vesicle trafficking > post-Golgi trafficking > target membrane fusion > membrane fusion complexes > Qa-type SNARE components
Identifier: 22.3.5.1.1
Parent bin: Vesicle trafficking > post-Golgi trafficking > target membrane fusion > membrane fusion complexes
Child terms with annotated genes: Vesicle trafficking > post-Golgi trafficking > target membrane fusion > membrane fusion complexes > Qa-type SNARE components > SYP1-group component (16); Vesicle trafficking > post-Golgi trafficking > target membrane fusion > membrane fusion complexes > Qa-type SNARE components > SYP2-group component (8); Vesicle trafficking > post-Golgi trafficking > target membrane fusion > membrane fusion complexes > Qa-type SNARE components > SYP3-group component (5); Vesicle trafficking > post-Golgi trafficking > target membrane fusion > membrane fusion complexes > Qa-type SNARE components > SYP4-group component (4); Vesicle trafficking > post-Golgi trafficking > target membrane fusion > membrane fusion complexes > Qa-type SNARE components > SYP8-group component (2)
